L-serine biosynthesis in Molossus molossus

Class: Amino-acid biosynthesis. Proteins placed by automatic annotation (unreviewed entries).

Sub-pathway: L-serine from 3-phospho-D-glycerate
Step 1 of 3: phosphoglycerate dehydrogenase (EC 1.1.1.95). Genes: HJG59_014161 (A0A7J8CSW1)
  (2R)-3-phosphoglycerate + NAD(+) = 3-phosphooxypyruvate + NADH + H(+) [RHEA:12641]
Step 2 of 3: phosphoserine transaminase (EC 2.6.1.52). Genes: HJG59_014934 (A0A7J8EGC7), HJG59_010984 (A0A7J8HI54)
  O-phospho-L-serine + 2-oxoglutarate = 3-phosphooxypyruvate + L-glutamate [RHEA:14329]
Step 3 of 3: phosphoserine phosphatase (EC 3.1.3.3). Genes: HJG59_014989 (A0A7J8J1K6)
  O-phospho-D-serine + H2O = D-serine + phosphate [RHEA:24873]
  O-phospho-L-serine + H2O = L-serine + phosphate [RHEA:21208]
